One subsystem of AGORA2 Anaerostipes caccae ERR1203925, a genome-scale metabolic model of Anaerostipes caccae ERR1203925, version 2.01: 18 reactions and 44 genes.

1. aldehyde dehydrogenase (aminoacetaldehyde, nad[c]), EC 1.2.1.3
   Aminoacetaldehyde + H2O + NAD+ ⇌ Glycine + 2 H+ + NADH  (cytosol)
   Genes: ERR1203925.contigs.RAST.CDS.2533
   MetaNetX MNXR27865

2. alcohol dehydrogenase (glycerol), EC 1.1.1.1
   D-Glyceraldehyde + H+ + NADH ⇌ Glycerol + NAD+  (cytosol)
   Genes: ERR1203925.contigs.RAST.CDS.2965 or ERR1203925.contigs.RAST.CDS.2285 or ERR1203925.contigs.RAST.CDS.2642 or ERR1203925.contigs.RAST.CDS.997 or ERR1203925.contigs.RAST.CDS.2892 or ERR1203925.contigs.RAST.CDS.1002 or ERR1203925.contigs.RAST.CDS.6 or ERR1203925.contigs.RAST.CDS.2872 or ERR1203925.contigs.RAST.CDS.613
   MetaNetX MNXR68334

3. alcohol dehydrogenase (butanol), EC 1.1.1.-
   butanol + NAD+ ⇌ Butanal + H+ + NADH  (cytosol)
   Genes: (ERR1203925.contigs.RAST.CDS.2887 or ERR1203925.contigs.RAST.CDS.2638 or ERR1203925.contigs.RAST.CDS.1752 or ERR1203925.contigs.RAST.CDS.2821 or ERR1203925.contigs.RAST.CDS.2029 or ERR1203925.contigs.RAST.CDS.3050 or ERR1203925.contigs.RAST.CDS.1923 or ERR1203925.contigs.RAST.CDS.1899) and unknown gene
   MetaNetX MNXR15352

4. Dihydroxyacetone phosphotransferase, EC 2.7.1.121
   glycerone + Phosphoenolpyruvate → Dihydroxyacetone phosphate + Pyruvate  (cytosol)
   Genes: (ERR1203925.contigs.RAST.CDS.2366 or ERR1203925.contigs.RAST.CDS.1075) or (ERR1203925.contigs.RAST.CDS.1074 or ERR1203925.contigs.RAST.CDS.2367)
   MetaNetX MNXR1539

5. Methylglyoxal Synthase, EC 4.2.3.3
   Dihydroxyacetone phosphate → methylglyoxal + phosphate  (cytosol)
   Genes: ERR1203925.contigs.RAST.CDS.781 or ERR1203925.contigs.RAST.CDS.492
   Rhea 17940; KEGG R01016; MetaNetX MNXR101551

6. Lactoylglutathione Lyase, EC 4.4.1.5
   Reduced glutathione + methylglyoxal → (R)-S-lactoylglutathionate(1-)  (cytosol)
   Genes: ERR1203925.contigs.RAST.CDS.211
   Rhea 19072; KEGG R02530; MetaNetX MNXR100355

7. Hydroxyacylglutathione Hydrolase, EC 3.1.2.6
   H2O + (R)-S-lactoylglutathionate(1-) → Reduced glutathione + H+ + D-lactate  (cytosol)
   Genes: ERR1203925.contigs.RAST.CDS.2671
   Rhea 25248; KEGG R01736; MetaNetX MNXR100353

8. D-Lactate Dehydrogenase, EC 1.1.1.28
   D-lactate + NAD+ ⇌ H+ + NADH + Pyruvate  (cytosol)
   Rhea 16372; KEGG R00704; MetaNetX MNXR101037

9. pyruvate formate lyase, EC 2.3.1.54
   CoA + Pyruvate → Acetyl-CoA + Formate  (cytosol)
   Genes: (ERR1203925.contigs.RAST.CDS.2442 or ERR1203925.contigs.RAST.CDS.2974 or ERR1203925.contigs.RAST.CDS.1292 or ERR1203925.contigs.RAST.CDS.1917) or (ERR1203925.contigs.RAST.CDS.2441 or ERR1203925.contigs.RAST.CDS.2975 or ERR1203925.contigs.RAST.CDS.1918 or ERR1203925.contigs.RAST.CDS.1293)
   MetaNetX MNXR4175

10. Acetyl-CoA:carbon-dioxide ligase (ADP-forming), EC 6.4.1.2
   Acetyl-CoA + Carboxybiotin-carboxyl-carrier protein → Holocarboxylase (biotin covalent bound to Lys residue of apoC) + Malonyl-CoA  (cytosol)
   Genes: ERR1203925.contigs.RAST.CDS.1354 and ERR1203925.contigs.RAST.CDS.1355
   MetaNetX MNXR48676

11. Pyruvate-flavodoxin oxidoreductase (EC 1.2.7.-), EC 1.2.7.1
   Acetyl-CoA + CO2 + Reduced ferredoxin ⇌ CoA + Oxidized ferredoxin + H+ + Pyruvate  (cytosol)
   Genes: ERR1203925.contigs.RAST.CDS.376
   MetaNetX MNXR84837

12. phosphotransacetylase, EC 2.3.1.8
   Acetyl-CoA + phosphate ⇌ Acetyl phosphate + CoA  (cytosol)
   Genes: ERR1203925.contigs.RAST.CDS.813
   MetaNetX MNXR4502

13. acetate kinase, EC 2.7.2.1
   Acetate + ATP ⇌ Acetyl phosphate + ADP  (cytosol)
   Genes: ERR1203925.contigs.RAST.CDS.812
   MetaNetX MNXR390

14. acylphosphatase (2), EC 3.6.1.7
   Acetyl phosphate + H2O → Acetate + H+ + phosphate  (cytosol)
   Genes: ERR1203925.contigs.RAST.CDS.820
   MetaNetX MNXR461

15. L-Lactate dehydrogenase, irreversible
   2 Ferricytochrome c + L-lactate → 2 Ferrocytochrome C + 2 H+ + Pyruvate  (cytosol)
   Genes: ERR1203925.contigs.RAST.CDS.221 or ERR1203925.contigs.RAST.CDS.649 or ERR1203925.contigs.RAST.CDS.2571

16. L-Lactate dehydrogenase (ubiquinone), EC 1.1.2.3
   L-lactate + Ubiquinone-8 → Pyruvate + Ubiquinol-8  (cytosol)
   Genes: ERR1203925.contigs.RAST.CDS.221 or ERR1203925.contigs.RAST.CDS.2571 or ERR1203925.contigs.RAST.CDS.649
   MetaNetX MNXR55668

17. L-Lactate dehydrogenase (menaquinone), EC 1.1.2.3
   L-lactate + Menaquinone 8 → Menaquinol 8 + Pyruvate  (cytosol)
   Genes: ERR1203925.contigs.RAST.CDS.221 or ERR1203925.contigs.RAST.CDS.2571 or ERR1203925.contigs.RAST.CDS.649
   MetaNetX MNXR69304

18. Malic Enzyme (NADP), EC 1.1.1.40
   L-malate + NADP+ → CO2 + NADPH + Pyruvate  (cytosol)
   Genes: ERR1203925.contigs.RAST.CDS.1172
   Rhea 18256; KEGG R00216; MetaNetX MNXR101443

Subsystem: Pyruvate metabolism